One subsystem of EMBL GEMs Sinomonas mesophila MPKL 26, a genome-scale metabolic model of Sinomonas mesophila MPKL 26: 3 reactions and 5 genes.
The model file names no subsystems; reactions are grouped by the subsystem or pathway that their identifiers have in BiGG, VMH, KEGG or MetaCyc, so a group may be only a fragment of its pathway.

reaction | equation | compartment | EC | gene rule | PMID
Glycolate oxidase | Glycolate + O2 => Glyoxylate + Hydrogen peroxide | cytosol | 1.1.3.15 | WP_077488890.1 or WP_077490749.1 | -
Glyoxylate oxidase | Glyoxylate + H2O + Nicotinamide adenine dinucleotide => 2 H+ + Nicotinamide adenine dinucleotide - reduced + Oxalate | cytosol | - | WP_077488381.1 or WP_077488748.1 | -
Glycine oxidase | Glycine + H2O + O2 => Glyoxylate + Hydrogen peroxide + Ammonium | cytosol | 1.4.3.19, 1.4.3.3 | WP_077490006.1 | -

Genes: WP_077488381.1, WP_077488748.1, WP_077488890.1, WP_077490749.1, WP_077490006.1

Subsystem: Glyoxylate and dicarboxylate metabolism